# Lipoic acid metabolism - Acinetobacter chinensis
KEGG pathway achi00785
Organism: Acinetobacter chinensis (Prokaryotes > Bacteria > other Gammaproteobacteria > Acinetobacter)
The steps and any description are KEGG's general ones. This genome's genes are matched to them by orthology.
Class: Metabolism > Metabolism of cofactors and vitamins

Pyruvate oxidation, pyruvate => acetyl-CoA (module M00307, complete in this genome)
1. Pyruvate + Thiamin diphosphate => 2-(alpha-Hydroxyethyl)thiamine diphosphate. Pyruvate + Thiamin diphosphate <=> 2-(alpha-Hydroxyethyl)thiamine diphosphate + CO2 (R00014, EC 1.2.4.1). Catalysed by pyruvate dehydrogenase E1 component: aceE (CDG60_17350).
2. 2-(alpha-Hydroxyethyl)thiamine diphosphate + Enzyme N6-(lipoyl)lysine <=> [Dihydrolipoyllysine-residue acetyltransferase] S-acetyldihydrolipoyllysine + Thiamin diphosphate (R03270, EC 1.2.4.1). Catalysed by pyruvate dehydrogenase E1 component: aceE.
3. [Dihydrolipoyllysine-residue acetyltransferase] S-acetyldihydrolipoyllysine => Acetyl-CoA + Enzyme N6-(dihydrolipoyl)lysine. Acetyl-CoA + Enzyme N6-(dihydrolipoyl)lysine <=> CoA + [Dihydrolipoyllysine-residue acetyltransferase] S-acetyldihydrolipoyllysine (R02569, EC 2.3.1.12). Catalysed by pyruvate dehydrogenase E2 component (dihydrolipoyllysine-residue acetyltransferase): CDG60_17345.
Alternative to steps 1-3: Pyruvate => Acetyl-CoA. Pyruvate + CoA + NAD+ <=> Acetyl-CoA + CO2 + NADH + H+ (R00209, EC 1.2.1.104). Catalysed by pyruvate dehydrogenase E1 component: aceE; dihydrolipoyl dehydrogenase: lpdA (CDG60_05610), CDG60_15405; pyruvate dehydrogenase E2 component (dihydrolipoyllysine-residue acetyltransferase): CDG60_17345.
4. Enzyme N6-(dihydrolipoyl)lysine <=> Enzyme N6-(lipoyl)lysine. Enzyme N6-(dihydrolipoyl)lysine + NAD+ <=> Enzyme N6-(lipoyl)lysine + NADH + H+ (R07618, EC 1.8.1.4). Catalysed by dihydrolipoyl dehydrogenase: lpdA, CDG60_15405.

Lipoic acid biosynthesis, plants and bacteria, octanoyl-ACP => dihydrolipoyl-E2/H (module M00881, complete in this genome)
1. Octanoyl-[acp] => [Lipoyl-carrier protein E2]-N6-octanoyl-L-lysine. Octanoyl-[acp] + Lipoyl-carrier protein E2 <=> [Lipoyl-carrier protein E2]-N6-octanoyl-L-lysine + Acyl-carrier protein (R12427, EC 2.3.1.181). Catalysed by lipoyl(octanoyl) transferase: lipB (CDG60_05335).
2. [Lipoyl-carrier protein E2]-N6-octanoyl-L-lysine => Enzyme N6-(dihydrolipoyl)lysine. [Lipoyl-carrier protein E2]-N6-octanoyl-L-lysine + [Fe-S] cluster scaffold protein carrying a [4Fe-4S]2+ cluster + 2 S-Adenosyl-L-methionine + 2 Reduced [2Fe-2S] ferredoxin + 8 H+ <=> Enzyme N6-(dihydrolipoyl)lysine + [Fe-S] cluster scaffold protein + 2 Hydrogen sulfide + 4 Fe2+ + 2 L-Methionine + 2 5'-Deoxyadenosine + 2 Oxidized [2Fe-2S] ferredoxin (R12423, EC 2.8.1.8). Catalysed by lipoyl synthase: lipA (CDG60_12545).
3. From the substrate of step 1: Octanoyl-[acp] => [Glycine cleavage system H]-N6-octanoyl-L-lysine. Octanoyl-[acp] + Glycine cleavage system H <=> [Glycine cleavage system H]-N6-octanoyl-L-lysine + Acyl-carrier protein (R12428, EC 2.3.1.181). Catalysed by lipoyl(octanoyl) transferase: lipB.
4. [Glycine cleavage system H]-N6-octanoyl-L-lysine => Dihydrolipoylprotein. [Glycine cleavage system H]-N6-octanoyl-L-lysine + [Fe-S] cluster scaffold protein carrying a [4Fe-4S]2+ cluster + 2 S-Adenosyl-L-methionine + 2 Reduced [2Fe-2S] ferredoxin + 8 H+ <=> Dihydrolipoylprotein + [Fe-S] cluster scaffold protein + 2 Hydrogen sulfide + 4 Fe2+ + 2 L-Methionine + 2 5'-Deoxyadenosine + 2 Oxidized [2Fe-2S] ferredoxin (R12424, EC 2.8.1.8). Catalysed by lipoyl synthase: lipA.

Further reactions
Dihydrolipoylprotein <=> Lipoylprotein. Dihydrolipoylprotein + NAD+ <=> Lipoylprotein + NADH + H+ (R03815, EC 1.8.1.4). Catalysed by dihydrolipoyl dehydrogenase: lpdA, CDG60_15405.
2-Oxoglutarate + Thiamin diphosphate => 3-Carboxy-1-hydroxypropyl-ThPP. 2-Oxoglutarate + Thiamin diphosphate <=> 3-Carboxy-1-hydroxypropyl-ThPP + CO2 (R00621, EC 1.2.4.2). Catalysed by 2-oxoglutarate dehydrogenase E1 component: CDG60_05600.
3-Carboxy-1-hydroxypropyl-ThPP + Enzyme N6-(lipoyl)lysine <=> [Dihydrolipoyllysine-residue succinyltransferase] S-succinyldihydrolipoyllysine + Thiamin diphosphate (R03316, EC 1.2.4.2). Catalysed by 2-oxoglutarate dehydrogenase E1 component: CDG60_05600.
[Dihydrolipoyllysine-residue succinyltransferase] S-glutaryldihydrolipoyllysine => Enzyme N6-(dihydrolipoyl)lysine + Glutaryl-CoA. Glutaryl-CoA + Enzyme N6-(dihydrolipoyl)lysine <=> CoA + [Dihydrolipoyllysine-residue succinyltransferase] S-glutaryldihydrolipoyllysine (R02571, EC 2.3.1.61). Catalysed by 2-oxoglutarate dehydrogenase E2 component (dihydrolipoamide succinyltransferase): CDG60_05605.
[Dihydrolipoyllysine-residue succinyltransferase] S-succinyldihydrolipoyllysine => Succinyl-CoA + Enzyme N6-(dihydrolipoyl)lysine. Succinyl-CoA + Enzyme N6-(dihydrolipoyl)lysine <=> CoA + [Dihydrolipoyllysine-residue succinyltransferase] S-succinyldihydrolipoyllysine (R02570, EC 2.3.1.61). Catalysed by 2-oxoglutarate dehydrogenase E2 component (dihydrolipoamide succinyltransferase): CDG60_05605.

Other genes on the map
gcvH (CDG60_09310): glycine cleavage system protein GcvH [K02437]

Modules complete in this genome
Pyruvate oxidation, pyruvate => acetyl-CoA (M00307)
Lipoic acid biosynthesis, plants and bacteria, octanoyl-ACP => dihydrolipoyl-E2/H (M00881)
